Cysteine and methionine metabolism - Teleopsis dalmanni (Malaysian stalk-eyed fly)
KEGG pathway tda00270
Organism: Teleopsis dalmanni (Malaysian stalk-eyed fly) (Eukaryotes > Animals > Insects > Diptera)
Projected from a reference pathway through KEGG orthologs, so not all of it need apply to this organism.
Class: Metabolism > Amino acid metabolism

Cysteine and methionine are sulfur-containing amino acids. Cysteine is synthesized from serine through different pathways in different organism groups. In bacteria and plants, cysteine is converted from serine (via acetylserine) by transfer of hydrogen sulfide. In animals, methionine-derived homocysteine is used as sulfur source and its condensation product with serine (cystathionine) is converted to cysteine. Cysteine is metabolized to pyruvate in multiple routes. Methionine is an essential amino acid, which animals cannot synthesize. In bacteria and plants, methionine is synthesized from aspartate. S-Adenosylmethionine (SAM), synthesized from methionine and ATP, is a methyl group donor in many important transfer reactions including DNA methylation for regulation of gene expression. SAM may also be used to regenerate methionine in the methionine salvage pathway.

## Methionine salvage pathway (module M00034, complete in this genome)
1) L-Methionine => S-Adenosyl-L-methionine. Orthophosphate + Diphosphate + S-Adenosyl-L-methionine <=> ATP + L-Methionine + H2O (R00177, EC 2.5.1.6). Catalysed by S-adenosylmethionine synthetase: 119669727, 119672358, 119672397, Sam-S (119687462).
2) S-Adenosyl-L-methionine => S-Adenosylmethioninamine. S-Adenosyl-L-methionine + H+ <=> S-Adenosylmethioninamine + CO2 (R00178, EC 4.1.1.50). Catalysed by S-adenosylmethionine decarboxylase: SamDC (119690107).
3) S-Adenosylmethioninamine => 5'-Methylthioadenosine. S-Adenosylmethioninamine + Putrescine <=> 5'-Methylthioadenosine + Spermidine (R01920, EC 2.5.1.16). Catalysed by spermidine synthase: SpdS (119684164).
4) 5'-Methylthioadenosine => 5-Methylthio-D-ribose. Reaction R01401. No gene is listed for this step.
5) 5-Methylthio-D-ribose => S-Methyl-5-thio-D-ribose 1-phosphate. Reaction R04143. No gene is listed for this step.
Alternative to steps 4-5: 5'-Methylthioadenosine => S-Methyl-5-thio-D-ribose 1-phosphate. 5'-Methylthioadenosine + Orthophosphate <=> Adenine + S-Methyl-5-thio-D-ribose 1-phosphate (R01402, EC 2.4.2.28). Catalysed by 5'-methylthioadenosine phosphorylase: 119662182, 119668009, 119678497, 119686175, 119686176, 119689200, 119689560.
6) S-Methyl-5-thio-D-ribose 1-phosphate <=> S-Methyl-5-thio-D-ribulose 1-phosphate (R04420, EC 5.3.1.23). Catalysed by methylthioribose-1-phosphate isomerase: 119678601.
7) S-Methyl-5-thio-D-ribulose 1-phosphate => 2,3-Diketo-5-methylthiopentyl-1-phosphate. S-Methyl-5-thio-D-ribulose 1-phosphate <=> 2,3-Diketo-5-methylthiopentyl-1-phosphate + H2O (R07392, EC 4.2.1.109). Catalysed by methylthioribulose-1-phosphate dehydratase: 119681092, 119685249.
8) 2,3-Diketo-5-methylthiopentyl-1-phosphate => 2-Hydroxy-3-keto-5-methylthiopentenyl-1-phosphate. Reaction R07393. No gene is listed for this step.
9) 2-Hydroxy-3-keto-5-methylthiopentenyl-1-phosphate => 1,2-Dihydroxy-5-(methylthio)pent-1-en-3-one. Reaction R07394. No gene is listed for this step.
Alternative to steps 8-9: 2,3-Diketo-5-methylthiopentyl-1-phosphate => 1,2-Dihydroxy-5-(methylthio)pent-1-en-3-one. 2,3-Diketo-5-methylthiopentyl-1-phosphate + H2O <=> 1,2-Dihydroxy-5-(methylthio)pent-1-en-3-one + Orthophosphate (R07395, EC 3.1.3.77). Catalysed by enolase-phosphatase E1: Enoph (119680623), 119681235.
10) 1,2-Dihydroxy-5-(methylthio)pent-1-en-3-one => 4-Methylthio-2-oxobutanoic acid. 1,2-Dihydroxy-5-(methylthio)pent-1-en-3-one + Oxygen <=> 4-Methylthio-2-oxobutanoic acid + Formate (R07364, EC 1.13.11.54). Catalysed by 1,2-dihydroxy-3-keto-5-methylthiopentene dioxygenase: Adi1 (119671295).
11) 4-Methylthio-2-oxobutanoic acid => L-Methionine. 4-Methylthio-2-oxobutanoic acid + L-Glutamate <=> L-Methionine + 2-Oxoglutarate (R07396, EC 2.6.1.5). Catalysed by tyrosine aminotransferase: Tat (119671803).

## Methionine degradation (module M00035, complete in this genome)
1) L-Methionine => S-Adenosyl-L-methionine. Reaction R00177 (119669727, 119672358, 119672397, Sam-S), as in step 1 of module M00034.
2) S-Adenosyl-L-methionine => S-Adenosyl-L-homocysteine. Reaction R04858. No gene is listed for this step.
3) S-Adenosyl-L-homocysteine => L-Homocysteine. S-Adenosyl-L-homocysteine + H2O <=> Adenosine + L-Homocysteine (R00192, EC 3.13.2.1). Catalysed by adenosylhomocysteinase: 119664006, Ahcy (119670162), AhcyL1 (119676181), 119680843, 119683000.
4) L-Serine + L-Homocysteine => L-Cystathionine. L-Serine + L-Homocysteine <=> L-Cystathionine + H2O (R01290, EC 4.2.1.22). Catalysed by cystathionine beta-synthase: 119667149, 119667201.

## Further reactions
L-Cystathionine => L-Homocysteine. L-Cystathionine + H2O <=> L-Homocysteine + Ammonia + Pyruvate (R01286, EC 4.4.1.13). Catalysed by kynurenine---oxoglutarate transaminase / cysteine-S-conjugate beta-lyase / glutamine---phenylpyruvate transaminase: Kyat (119685744).
L-Cystathionine <=> L-Cysteine. L-Cystathionine + H2O <=> L-Cysteine + Ammonia + 2-Oxobutanoate (R01001, EC 4.4.1.1). Catalysed by cystathionine gamma-lyase: Cth (119672308).
S-Adenosyl-L-methionine => S-Adenosyl-L-homocysteine. S-Adenosyl-L-methionine + Glycine <=> S-Adenosyl-L-homocysteine + Sarcosine (R00367, EC 2.1.1.20). Catalysed by glycine N-methyltransferase: 119684616.
S-Adenosylmethioninamine => 5'-Methylthioadenosine. S-Adenosylmethioninamine + Spermidine <=> 5'-Methylthioadenosine + Spermine (R02869, EC 2.5.1.22). Catalysed by spermine synthase: 119669207, Sms (119669539).
1,2-Dihydroxy-5-(methylthio)pent-1-en-3-one => 3-(Methylthio)propanoate. 1,2-Dihydroxy-5-(methylthio)pent-1-en-3-one + Oxygen <=> 3-(Methylthio)propanoate + Formate + CO (R07363, EC 1.13.11.53). Catalysed by 1,2-dihydroxy-3-keto-5-methylthiopentene dioxygenase: Adi1.
L-Homocysteine => L-Methionine. S-Methyl-L-methionine + L-Homocysteine <=> 2 L-Methionine (R11063, EC 2.1.1.10). Catalysed by homocysteine S-methyltransferase: 119687918, 119687919.
2-Oxobutanoate <=> (S)-2-Aminobutanoate. (S)-2-Aminobutanoate + 2-Oxoglutarate <=> 2-Oxobutanoate + L-Glutamate (R10991, EC 2.6.1.42). Catalysed by branched-chain amino acid aminotransferase: 119664910, Bcat (119670985).
(S)-2-Aminobutanoate => gamma-L-Glutamyl-L-2-aminobutyrate. ATP + L-Glutamate + (S)-2-Aminobutanoate <=> ADP + Orthophosphate + gamma-L-Glutamyl-L-2-aminobutyrate (R10993, EC 6.3.2.2). Catalysed by glutamate---cysteine ligase catalytic subunit: 119667101, 119670990; glutamate---cysteine ligase regulatory subunit: Gclm (119683897), 119684326.
gamma-L-Glutamyl-L-2-aminobutyrate => Ophthalmate. ATP + gamma-L-Glutamyl-L-2-aminobutyrate + Glycine <=> ADP + Orthophosphate + Ophthalmate (R10994, EC 6.3.2.3). Catalysed by glutathione synthase: 119671609.
2-Oxobutanoate <=> (S)-2-Aminobutanoate. L-Alanine + 2-Oxobutanoate <=> Pyruvate + (S)-2-Aminobutanoate (R10992, EC 2.6.1.44). Catalysed by alanine-glyoxylate transaminase / (R)-3-amino-2-methylpropionate-pyruvate transaminase: 119670763, 119686213.
L-Cysteine <=> Pyruvate. L-Cysteine + H2O <=> Hydrogen sulfide + Pyruvate + Ammonia (R00782, EC 4.4.1.1, 4.4.1.13). Catalysed by kynurenine---oxoglutarate transaminase / cysteine-S-conjugate beta-lyase / glutamine---phenylpyruvate transaminase: Kyat; cystathionine gamma-lyase: Cth.
L-Cysteine => 3-Sulfino-L-alanine. L-Cysteine + Oxygen <=> 3-Sulfino-L-alanine (R00893, EC 1.13.11.20). Catalysed by cysteine dioxygenase: 119678719.
3-Sulfino-L-alanine => 3-Sulfinylpyruvate. 3-Sulfino-L-alanine + 2-Oxoglutarate <=> 3-Sulfinylpyruvate + L-Glutamate (R02619, EC 2.6.1.1). Catalysed by aspartate aminotransferase, cytoplasmic: 119667779, 119668083, 119671938, 119672937; aspartate aminotransferase, mitochondrial: Got2 (119689616).
Mercaptopyruvate => 3-Mercaptolactate. 3-Mercaptolactate + NAD+ <=> Mercaptopyruvate + NADH + H+ (R03104, EC 1.1.1.27). Catalysed by L-lactate dehydrogenase: 119671393, 119671805.
Mercaptopyruvate => Pyruvate. Mercaptopyruvate + Thioredoxin <=> Hydrogen sulfide + Pyruvate + Thioredoxin disulfide (R03105, EC 2.8.1.2). Catalysed by thiosulfate/3-mercaptopyruvate sulfurtransferase: 119668252, 119669338, 119671875, 119677634, 119682905.
L-Cysteine <=> Mercaptopyruvate. L-Cysteine + 2-Oxoglutarate <=> Mercaptopyruvate + Glutamate (R00896, EC 2.6.1.1). Catalysed by aspartate aminotransferase, cytoplasmic: 119667779, 119668083, 119671938, 119672937; aspartate aminotransferase, mitochondrial: Got2.
L-Cysteate <=> 3-Sulfopyruvate. L-Cysteate + 2-Oxoglutarate <=> 3-Sulfopyruvate + L-Glutamate (R02433, EC 2.6.1.1). Catalysed by aspartate aminotransferase, cytoplasmic: 119667779, 119668083, 119671938, 119672937; aspartate aminotransferase, mitochondrial: Got2.
L-Cystine => Thiocysteine. L-Cystine + H2O <=> Pyruvate + Ammonia + Thiocysteine (R02408, EC 4.4.1.1, 4.4.1.13). Catalysed by kynurenine---oxoglutarate transaminase / cysteine-S-conjugate beta-lyase / glutamine---phenylpyruvate transaminase: Kyat; cystathionine gamma-lyase: Cth.
O-Phospho-L-serine <=> 3-Phosphonooxypyruvate. O-Phospho-L-serine + 2-Oxoglutarate <=> 3-Phosphonooxypyruvate + L-Glutamate (R04173, EC 2.6.1.52). Catalysed by phosphoserine aminotransferase: 119680731.
3-Phosphonooxypyruvate <=> 3-Phospho-D-glycerate. 3-Phospho-D-glycerate + NAD+ <=> 3-Phosphonooxypyruvate + NADH + H+ (R01513, EC 1.1.1.95). Catalysed by D-3-phosphoglycerate dehydrogenase / 2-oxoglutarate reductase: 119689344.
(2R)-3-Sulfolactate <=> 3-Sulfopyruvate. (2R)-3-Sulfolactate + NAD+ <=> 3-Sulfopyruvate + NADH + H+ (R07136, EC 1.1.1.37). Catalysed by malate dehydrogenase: Mdh1 (119688009); malate dehydrogenase: 119680236, 119680428, 119680484.

## Compounds on the reference map, across all species
S-Adenosyl-L-methionine; S-Adenosyl-L-homocysteine; Pyruvate; L-Alanine; L-Aspartate; Glutathione; Sulfate; L-Serine; L-Methionine; Sulfite; L-Cysteine; 2-Oxobutanoate; L-Homocysteine; 5'-Methylthioadenosine; 3-Phospho-D-glycerate; L-Homoserine; Hydrogen sulfide; Methanethiol; L-Aspartate 4-semialdehyde; L-Cystine; L-Cysteate; 3-Sulfino-L-alanine; D-Cysteine; Mercaptopyruvate; O-Acetyl-L-serine; O-Phospho-L-serine; O-Acetyl-L-homoserine; O-Phospho-L-homoserine; O-Succinyl-L-homoserine; S-Adenosylmethioninamine; 4-Methylthio-2-oxobutanoic acid; 1-Aminocyclopropane-1-carboxylate; L-Homocystine; Thiocysteine; Dehydroalanine; L-Cystathionine; (S)-2-Aminobutanoate; L-Methionine S-oxide; 4-Phospho-L-aspartate; 5-Methylthio-D-ribose; N-Formylmethionine; 3-Phosphonooxypyruvate; S-Inosyl-L-homocysteine; S-Ribosyl-L-homocysteine; S-Methyl-5-thio-D-ribose 1-phosphate; S-Methyl-5-thio-D-ribulose 1-phosphate; Nicotianamine; Aminoacyl-L-methionine; S-Glutathionyl-L-cysteine; 3-Sulfinylpyruvate; 3-Sulfopyruvate; 3-Mercaptolactate; S-Sulfo-L-cysteine; Ethylene; 3-(Methylthio)propanoate; Sulfur dioxide; 1-Deoxy-D-xylulose 5-phosphate; HSO3-; (S)-3-Sulfolactate; (2R)-3-Sulfolactate; 1,2-Dihydroxy-5-(methylthio)pent-1-en-3-one; 2,3-Diketo-5-methylthiopentyl-1-phosphate; 2-Hydroxy-3-keto-5-methylthiopentenyl-1-phosphate; N-Acyl-L-homoserine lactone; 5'-S-Methyl-5'-thioinosine; gamma-L-Glutamyl-L-2-aminobutyrate; Ophthalmate; S-Methyl-1-thio-D-xylulose 5-phosphate

## Modules complete in this genome
Methionine degradation (M00035)
Methionine salvage pathway (M00034)
Cysteine biosynthesis, homocysteine + serine => cysteine (M00338)

## Related pathways
Glycolysis / Gluconeogenesis; Alanine, aspartate and glutamate metabolism; Glycine, serine and threonine metabolism; Valine, leucine and isoleucine biosynthesis; Taurine and hypotaurine metabolism; Glutathione metabolism; Pyruvate metabolism; Propanoate metabolism; Pantothenate and CoA biosynthesis; Terpenoid backbone biosynthesis; Sulfur metabolism
